Organism: Zea mays B73
Source: MaizeGDB_E2P2_B73 E2P2 pathway table (computationally predicted pathway/genome database)

Reactions in order:
1. chorismate => prephenate (EC 5.4.99.5)
   enzyme: chorismate mutase, encoded by Zm00001eb152250, Zm00001eb179760, Zm00001eb234080, Zm00001eb311210, Zm00001eb370320
2. prephenate + L-glutamate <=> L-arogenate + 2-oxoglutarate (EC 2.6.1.79)
   no enzyme is linked to this step in the database
3. L-arogenate + NADP+ => L-tyrosine + CO2 + NADPH (EC 1.3.1.78)
   enzyme: arogenate dehydrogenase (NADP(+)), encoded by Zm00001eb383660

Genes (6): Zm00001eb152250, Zm00001eb179760, Zm00001eb234080, Zm00001eb311210, Zm00001eb370320, Zm00001eb383660

The pathway described above is: L-tyrosine biosynthesis II

Identifier: PWY-3461
Synonyms: pretyrosine pathway
Pathway class: L-tyrosine Biosynthesis
Linked pathways: chorismate -> chorismate biosynthesis I
Evidence in the reference record: computational

Summary (from the reference record of this pathway):
The three aromatic amino acids, tryptophan, tyrosine, and phenylalanine, derived from the common precursor chorismate, are not only constituents of proteins but also precursors of many secondary metabolites found in plants. There are two possible routes to synthesize tyrosine from the intermediate prephenate: via arogenate by the activity of prephenate aminotransferase or via p-hydroxyphenylpyruvate by the activity of prephenate dehydrogenase. The p-hydroxyphenylpyruvate route has been confirmed in many microorganisms including E.coli and yeast. However, compiling evidence suggests that many plants employ the arogenate route. The alternative p-hydroxyphenylpyruvate route cannot be completely ruled out for plants based on the facts: 1) early studies detected prephenate dehydrogenase activity in mung bean shoots[PMID 4379953], 2) the Arabidopsis arogenate dehydrogenase TyrAAT2 presents a weak prephenate dehydrogenase activity[PMID 12354106], even though the high Km for prephenate and low specific activity of prephenate dehydrogenase reaction indicates the reaction is unlikely physiologically significant. The two alternative routes have been reported co-exist in many other microorganisms. Arogenate is the branch-point and the immediate precursor for the synthesis of both tyrosine and phenylalanine. Arogenate dehydrogenase is the key enzyme channeling arogenate towards tyrosine synthesis. Its activity is strongly feedback inhibited by tyrosine. The Arabidopsis arogenate dehydrogenase is strictly NADP-dependent, whereas the maize enzyme is strictly NAD-dependent[PMID 12354106].
